Organism: Affinibrenneria salicis. Proteins placed by automatic annotation (unreviewed entries).

Sub-pathway: phosphatidylglycerol from CDP-diacylglycerol
Step 1 of 2: CDP-diacylglycerol--glycerol-3-phosphate 1-phosphatidyltransferase (EC 2.7.8.5). Genes: pgsA (FJU30_20620, A0A5J5FV03)
  a CDP-1,2-diacyl-sn-glycerol + sn-glycerol 3-phosphate = a 1,2-diacyl-sn-glycero-3-phospho-(1'-sn-glycero-3'-phosphate) + CMP + H(+) [RHEA:12593]
Step 2 of 2: phosphatidylglycerophosphatase (EC 3.1.3.27). Genes: pgpA (FJU30_12460, A0A5J5G0J9)
  a 1,2-diacyl-sn-glycero-3-phospho-(1'-sn-glycero-3'-phosphate) + H2O = a 1,2-diacyl-sn-glycero-3-phospho-(1'-sn-glycerol) + phosphate [RHEA:33751]

Pathway: phosphatidylglycerol biosynthesis (phospholipid metabolism) in Affinibrenneria salicis.
